A KEGG organism pathway
Organism: Moschus berezovskii (Chinese forest musk deer) (Eukaryotes > Animals > Mammals > Artiodactyla)
The steps and any description are KEGG's general ones. This genome's genes are matched to them by orthology.

Interactions and regulation (reference wiring, genes placed by orthology):
* AGTR1 group (AGTR1, EDNRA, ADRA1A, ADRA1B, ADRA1D, ADRA2A, ADRA2B, ADRA2C) activates GNAQ/GNA11 and GNA12/GNA13.
* AGTR1 group indirectly activates TRPC6.
* GNAQ/GNA11 activates PLCB3 group (PLCB3, PLCB4, PLCB1, PLCB2).
* PLCB3 group activates D-myo-Inositol 1,4,5-trisphosphate.
* D-myo-Inositol 1,4,5-trisphosphate activates ITPR1/ITPR2/ITPR3.
* GNA12/GNA13 indirectly activates RHOA/129539448 [RHOA].
* RHOA/129539448 [RHOA] activates ROCK1/ROCK2.
* ROCK1/ROCK2 inhibits PPP1CB group (PPP1CB, PPP1CC, PPP1CA, PPP1R12A, 129537845 [PPP1C]) by phosphorylation.
* PPP1CB group inhibits MYL9 by phosphorylation.
* PPP3CB group (PPP3CB, PPP3CC, PPP3CA, PPP3R1) activates NFATC1 group (NFATC1, NFATC2, NFATC3, NFATC4) by dephosphorylation.
* NFATC1 group binds MEF2A group (MEF2A, MEF2B, MEF2C, MEF2D) and the complex of GATA4 + SRF.
* NFATC1 group induces expression of 129562627 [MYH6_7]/129562937 [MYH6_7], NPPB and TRPC6.
* Calcium cation activates CALM2 group (CALM2, CALM3, CALML6, CALM1, CALML4, 129550549 [CALM], 129551800 [CALM], 129554732 [CALM], 129555444 [CALM], 129562351 [CALM], 129563274 [CALM], 129563997 [CALM], 129564337 [CALM]).
* CALM2 group activates MYLK group (MYLK, MYLK4, MYLK3, MYLK2).
* MYLK group activates MYL9 by phosphorylation.
* NPPA activates NPR1.
* NPR1 activates 3',5'-Cyclic GMP.
* 3',5'-Cyclic GMP activates PRKG1/PRKG2, CNGA1/CNGB1 and PDE2A.
* 3',5'-Cyclic GMP inhibits PDE3A/PDE3B.
* PRKG1/PRKG2 activates SLC8A1/SLC8A2/SLC8A3, ATP1A1 group (ATP1A1, ATP1A2, ATP1A3, ATP1B4, ATP1B2, ATP1B3, ATP1B1, 129540448 [ATP1A], 129536139 [ATP1B], 129560121 [ATP1B]) and ATP2B1 group (ATP2B1, ATP2B2, ATP2B4, ATP2B3).
* PRKG1/PRKG2 indirectly activates PRKCE.
* PRKG1/PRKG2 activates KCNMA1/KCNMB1/KCNMB4, RGS2, GTF2I, IRAG1, CREB1 group (CREB1, ATF2, ATF4, CREB3L4, CREB3L2, CREB3L1, CREB3, CREB3L3, CREB5, ATF6B, 129540547 [ATF4]), BAD, VASP, RAF1 and PPP1CB group by phosphorylation.
* PRKG1/PRKG2 inhibits TRPC6, CACNA1C group (CACNA1C, CACNA1D, CACNA1F, CACNA1S) and PLCB3 group by phosphorylation.
* RGS2 indirectly inhibits GNAQ/GNA11.
* KCNMA1/KCNMB1/KCNMB4 inhibits CACNA1C group.
* IRAG1 inhibits ITPR1/ITPR2/ITPR3.
* PRKCE activates KCNJ8.
* RAF1 activates MAP2K1/MAP2K2 by phosphorylation.
* MAP2K1/MAP2K2 activates MAPK1/MAPK3 by phosphorylation.
* NPPB activates NPR1.
* NPPC activates NPR2.
* NPR2 activates 3',5'-Cyclic GMP.
* ADCY1 group (ADCY1, ADCY2, ADCY3, ADCY4, ADCY5, ADCY6, ADCY7, ADCY8, ADCY9) activates 3',5'-Cyclic AMP.
* Hydrogen peroxide indirectly activates PRKCE.
* PRKCE inhibits VDAC1 group (VDAC1, VDAC2, VDAC3, SLC25A5, SLC25A31, SLC25A4, SLC25A6, PPIF, 129560157 [VDAC3], 129562882 [VDAC3]).
* INS activates INSR.
* INSR activates IRS1 group (IRS1, IRS2, IRS4, 129545680 [IRS3]).
* IRS1 group activates PIK3CG/PIK3R6/PIK3R5.
* PIK3CG/PIK3R6/PIK3R5 activates AKT2/AKT1/AKT3.
* AKT2/AKT1/AKT3 activates NOS3 by phosphorylation.
* NOS3 activates Nitric oxide.
* Nitric oxide activates GUCY1A1 group (GUCY1A1, GUCY1A2, GUCY1B1, 129556545 [GUCY1B]).
* GUCY1A1 group activates 3',5'-Cyclic GMP.
* Adenosine activates ADORA1.
* ADORA1 activates GNAI3/GNAI2/GNAI1.
* GNAI3/GNAI2/GNAI1 activates PIK3CG/PIK3R6/PIK3R5.
* OPRD1 activates GNAI3/GNAI2/GNAI1.
* ADRB1/ADRB2/ADRB3 activates GNAI3/GNAI2/GNAI1.
* GNAI3/GNAI2/GNAI1 activates NOS3.

Genes:
* MYLK (129536830): myosin light chain kinase, smooth muscle isoform X1 [K00907; EC 2.7.11.18]
* MYLK4 (129543225): myosin light chain kinase family member 4 isoform X1 [K00907; EC 2.7.11.18]
* MYLK3 (129547136): myosin light chain kinase 3 isoform X1 [K00907; EC 2.7.11.18]
* MYLK2 (129562134): myosin light chain kinase 2, skeletal/cardiac muscle [K00907; EC 2.7.11.18]
* 129540448: sodium/potassium-transporting ATPase subunit alpha-4 [K01539; EC 7.2.2.13]
* ATP1A1 (129540728): sodium/potassium-transporting ATPase subunit alpha-1 [K01539; EC 7.2.2.13]
* ATP1A2 (129540963): sodium/potassium-transporting ATPase subunit alpha-2 [K01539; EC 7.2.2.13]
* ATP1A3 (129547302): sodium/potassium-transporting ATPase subunit alpha-3 [K01539; EC 7.2.2.13]
* ATP1B4 (129534854): protein ATP1B4 isoform X1 [K01540]
* 129536139: sodium\/potassium-transporting ATPase subunit beta-3-like [K01540]
* ATP1B2 (129543146): sodium\/potassium-transporting ATPase subunit beta-2 [K01540]
* ATP1B3 (129547025): sodium\/potassium-transporting ATPase subunit beta-3 [K01540]
* ATP1B1 (129551593): sodium\/potassium-transporting ATPase subunit beta-1 [K01540]
* 129560121: sodium\/potassium-transporting ATPase subunit beta-3-like [K01540]
* BAD (129548816): bcl2-associated agonist of cell death [K02158]
* CALM2 (129539293): calmodulin-2 isoform X1 [K02183]
* CALM3 (129546635): calmodulin-3 [K02183]
* 129550549: calmodulin-1-like [K02183]
* CALML6 (129550970): LOW QUALITY PROTEIN: calmodulin-like protein 6 [K02183]
* 129551800: calmodulin-1-like [K02183]
* 129554732: uncharacterized protein LOC129554732 [K02183]
* 129555444: calmodulin-like [K02183]
* 129562351: calmodulin-1-like [K02183]
* CALM1 (129562550): calmodulin-1 isoform X1 [K02183]
* CALML4 (129562982): LOW QUALITY PROTEIN: calmodulin-like protein 4 [K02183]
* 129563274: calmodulin-1-like [K02183]
* 129563997: calmodulin-like [K02183]
* 129564337: calmodulin-1-like [K02183]
* GTF2I (129545601): transcription initiation factor TFII-I [K03121]
* KNG1 (129550727): kininogen-1 isoform X1 [K03898]
* ADRA1A (129556916): alpha-1A adrenergic receptor isoform X1 [K04135]
* ADRA1B (129558563): adrenergic receptor alpha-1B [K04136]
* ADRA1D (129560176): adrenergic receptor alpha-1D [K04137]
* ADRA2A (129555351): adrenergic receptor alpha-2A [K04138]
* ADRA2B (129539771): adrenergic receptor alpha-2B [K04139]
* ADRA2C (129562060): adrenergic receptor alpha-2C [K04140]
* ADRB1 (129555333): beta-1 adrenergic receptor [K04141]
* ADRB2 (129558283): beta-2 adrenergic receptor [K04142]
* ADRB3 (129549233): beta-3 adrenergic receptor isoform X1 [K04143]
* AGTR1 (129546793): type-1 angiotensin II receptor [K04166]
* EDNRA (129542275): endothelin-1 receptor [K04197]
* OPRD1 (129537973): delta-type opioid receptor [K04213]
* ADORA1 (129551794): adenosine receptor A1 isoform X1 [K04265]
* GNA12 (129545783): guanine nucleotide-binding protein subunit alpha-12 isoform X1 [K04346]
* PPP3CB (129555711): serine/threonine-protein phosphatase 2B catalytic subunit beta isoform isoform X1 [K04348; EC 3.1.3.16]
* PPP3CC (129556888): serine/threonine-protein phosphatase 2B catalytic subunit gamma isoform isoform X1 [K04348; EC 3.1.3.16]
* PPP3CA (129562133): protein phosphatase 3 catalytic subunit alpha isoform X1 [K04348; EC 3.1.3.16]
* RAF1 (129547721): RAF proto-oncogene serine/threonine-protein kinase isoform X1 [K04366; EC 2.7.11.1]
* MAP2K1 (129562372): dual specificity mitogen-activated protein kinase kinase 1 isoform X1 [K04368; EC 2.7.12.2]
* MAP2K2 (129558523): dual specificity mitogen-activated protein kinase kinase 2 [K04369; EC 2.7.12.2]
* MAPK1 (129542485): mitogen-activated protein kinase 1 [K04371; EC 2.7.11.24]
* MAPK3 (129545501): mitogen-activated protein kinase 3 [K04371; EC 2.7.11.24]
* ATF4 (129536687): cyclic AMP-dependent transcription factor ATF-4 [K04374]
* 129540547: LOW QUALITY PROTEIN: cyclic AMP-dependent transcription factor ATF-4-like [K04374]
* SRF (129543104): serum response factor [K04378]
* NFATC1 (129549652): nuclear factor of activated T-cells, cytoplasmic 1 isoform X1 [K04446]
* ATF2 (129537505): cyclic AMP-dependent transcription factor ATF-2 isoform X1 [K04450]
* MEF2C (129558183): myocyte-specific enhancer factor 2C isoform X1 [K04454]
* AKT2 (129546814): RAC-beta serine/threonine-protein kinase [K04456; EC 2.7.11.1]
* AKT1 (129550706): RAC-alpha serine/threonine-protein kinase [K04456; EC 2.7.11.1]
* AKT3 (129551602): RAC-gamma serine/threonine-protein kinase isoform X1 [K04456; EC 2.7.11.1]
* 129539448: transforming protein RhoA-like [K04513]
* RHOA (129547838): transforming protein RhoA [K04513]
* ROCK1 (129549745): rho-associated protein kinase 1 isoform X1 [K04514; EC 2.7.11.39]
* INS (129548407): insulin [K04526]
* INSR (129558099): insulin receptor isoform X1 [K04527; EC 2.7.10.1]
* GNAI3 (129541702): guanine nucleotide-binding protein G(i) subunit alpha-3 [K04630]
* GNAI2 (129547858): guanine nucleotide-binding protein G(i) subunit alpha-2 [K04630]
* GNAI1 (129552346): guanine nucleotide-binding protein G(i) subunit alpha-1 [K04630]
* GNAQ (129556766): guanine nucleotide-binding protein G(q) subunit alpha [K04634]
* GNA11 (129558678): guanine nucleotide-binding protein subunit alpha-11 [K04635]
* GNA13 (129544787): guanine nucleotide-binding protein subunit alpha-13 [K04639]
* CACNA1C (129535727): voltage-dependent L-type calcium channel subunit alpha-1C [K04850]
* CACNA1D (129547932): voltage-dependent L-type calcium channel subunit alpha-1D isoform X1 [K04851]
* CACNA1F (129564275): voltage-dependent L-type calcium channel subunit alpha-1F [K04853]
* CACNA1S (129551192): voltage-dependent L-type calcium channel subunit alpha-1S [K04857]
* KCNMA1 (129555678): calcium-activated potassium channel subunit alpha-1 isoform X1 [K04936]
* KCNMB1 (129553137): potassium large conductance calcium-activated channel subfamily M beta member 1 [K04937]
* KCNMB4 (129536027): potassium large conductance calcium-activated channel subfamily M beta member 4 [K04941]
* CNGA1 (129562052): cyclic nucleotide gated channel alpha 1 [K04948]
* CNGB1 (129547346): cyclic nucleotide gated channel beta 1 [K04952]
* ITPR1 (129548039): inositol 1,4,5-trisphosphate receptor type 1 [K04958]
* ITPR2 (129536224): inositol 1,4,5-trisphosphate receptor type 2 isoform X1 [K04959]
* ITPR3 (129543844): inositol 1,4,5-trisphosphate receptor type 3 isoform X1 [K04960]
* TRPC6 (129554256): short transient receptor potential channel 6 isoform X1 [K04969]
* KCNJ8 (129537092): potassium inwardly-rectifying channel subfamily J member 8 [K05001]
* SLC8A1 (129539073): solute carrier family 8 (sodium/calcium exchanger) [K05849]
* SLC8A2 (129546193): solute carrier family 8 (sodium/calcium exchanger) [K05849]
* SLC8A3 (129562740): solute carrier family 8 (sodium/calcium exchanger) [K05849]
* ATP2B1 (129536950): plasma membrane calcium-transporting ATPase 1 isoform X1 [K05850; EC 7.2.2.10]
* ATP2B2 (129547733): plasma membrane calcium-transporting ATPase 2 isoform X1 [K05850; EC 7.2.2.10]
* ATP2B4 (129551784): plasma membrane calcium-transporting ATPase 4 isoform X1 [K05850; EC 7.2.2.10]
* ATP2B3 (129564298): plasma membrane calcium-transporting ATPase 3 [K05850; EC 7.2.2.10]
* ATP2A3 (129541748): sarcoplasmic/endoplasmic reticulum calcium ATPase 3 isoform X1 [K05853; EC 7.2.2.10]
* ATP2A2 (129542629): sarcoplasmic/endoplasmic reticulum calcium ATPase 2 isoform X1 [K05853; EC 7.2.2.10]
* ATP2A1 (129545483): sarcoplasmic/endoplasmic reticulum calcium ATPase 1 [K05853; EC 7.2.2.10]
* PLCB3 (129548814): 1-phosphatidylinositol 4,5-bisphosphate phosphodiesterase beta-3 isoform X1 [K05858; EC 3.1.4.11]
* PLCB4 (129556526): 1-phosphatidylinositol 4,5-bisphosphate phosphodiesterase beta-4 isoform X1 [K05858; EC 3.1.4.11]
* PLCB1 (129556560): 1-phosphatidylinositol 4,5-bisphosphate phosphodiesterase beta-1 isoform X1 [K05858; EC 3.1.4.11]
* PLCB2 (129563187): 1-phosphatidylinositol 4,5-bisphosphate phosphodiesterase beta-2 isoform X1 [K05858; EC 3.1.4.11]
* VDAC1 (129558217): voltage-dependent anion-selective channel protein 1 [K05862]
* SLC25A5 (129535024): ADP/ATP translocase 2 [K05863]
* SLC25A31 (129542617): ADP/ATP translocase 4 [K05863]
* SLC25A4 (129549309): ADP/ATP translocase 1 [K05863]
* SLC25A6 (129564629): ADP/ATP translocase 3 [K05863]
* CREB1 (129538457): cyclic AMP-responsive element-binding protein 1 isoform X1 [K05870]
* PPP3R1 (129539040): calcineurin subunit B type 1 [K06268]
* 129537845: serine/threonine-protein phosphatase PP1-gamma catalytic subunit [K06269; EC 3.1.3.16]
* PPP1CB (129539892): serine/threonine-protein phosphatase PP1-beta catalytic subunit [K06269; EC 3.1.3.16]
* PPP1CC (129542802): serine/threonine-protein phosphatase PP1-gamma catalytic subunit [K06269; EC 3.1.3.16]
* PPP1CA (129548700): serine/threonine-protein phosphatase PP1-alpha catalytic subunit isoform X1 [K06269; EC 3.1.3.16]
* PPP1R12A (129536404): protein phosphatase 1 regulatory subunit 12A isoform X1 [K06270]
* VASP (129546665): vasodilator-stimulated phosphoprotein isoform X1 [K06274]
* IRS2 (129556507): insulin receptor substrate 2 isoform X1 [K07187]
* PRKG1 (129555589): cGMP-dependent protein kinase 1 isoform X1 [K07376; EC 2.7.11.12]
* ADCY1 (129552085): adenylate cyclase type 1 [K08041; EC 4.6.1.1]
* ADCY2 (129553378): adenylate cyclase type 2 [K08042; EC 4.6.1.1]
* ADCY3 (129539229): adenylate cyclase type 3 [K08043; EC 4.6.1.1]
* ADCY4 (129562463): adenylate cyclase type 4 [K08044; EC 4.6.1.1]
* ADCY5 (129536585): adenylate cyclase type 5 [K08045; EC 4.6.1.1]
* ADCY6 (129535859): adenylate cyclase type 6 isoform X1 [K08046; EC 4.6.1.1]
* ADCY7 (129547117): adenylate cyclase type 7 isoform X1 [K08047; EC 4.6.1.1]
* ADCY8 (129560440): adenylate cyclase type 8 [K08048; EC 4.6.1.1]
* ADCY9 (129545325): adenylate cyclase type 9 [K08049; EC 4.6.1.1]
* CREB5 (129552502): cyclic AMP-responsive element-binding protein 5 isoform X1 [K09047]
* CREB3L4 (129540564): cyclic AMP-responsive element-binding protein 3-like protein 4 isoform X1 [K09048]
* CREB3L2 (129552685): cyclic AMP-responsive element-binding protein 3-like protein 2 isoform X1 [K09048]
* CREB3L1 (129554794): cyclic AMP-responsive element-binding protein 3-like protein 1 isoform X1 [K09048]
* CREB3 (129556793): cyclic AMP-responsive element-binding protein 3 isoform X1 [K09048]
* CREB3L3 (129559023): cyclic AMP-responsive element-binding protein 3-like protein 3 [K09048]
* ATF6B (129543841): cyclic AMP-dependent transcription factor ATF-6 beta [K09049]
* GATA4 (129557377): transcription factor GATA-4 [K09183]
* MEF2A (129550222): myocyte-specific enhancer factor 2A isoform X1 [K09260]
* MEF2B (129558225): myocyte-specific enhancer factor 2B [K09261]
* MEF2D (129540493): myocyte-specific enhancer factor 2D isoform X1 [K09262]
* PPIF (129555671): peptidyl-prolyl cis-trans isomerase F, mitochondrial [K09565; EC 5.2.1.8]
* GUCY1A1 (129542425): guanylate cyclase soluble subunit alpha-1 [K12318; EC 4.6.1.2]
* GUCY1A2 (129554286): guanylate cyclase soluble subunit alpha-2 [K12318; EC 4.6.1.2]
* GUCY1B1 (129542528): guanylate cyclase soluble subunit beta-1 isoform X1 [K12319; EC 4.6.1.2]
* 129556545: LOW QUALITY PROTEIN: guanylate cyclase soluble subunit beta-2-like [K12319; EC 4.6.1.2]
* NPR1 (129540862): atrial natriuretic peptide receptor 1 isoform X1 [K12323; EC 4.6.1.2]
* NPR2 (129556801): atrial natriuretic peptide receptor 2 isoform X1 [K12324; EC 4.6.1.2]
* NPPA (129551090): natriuretic peptides A [K12334]
* NPPB (129551091): natriuretic peptide B [K12335]
* NPPC (129538343): natriuretic peptide C [K12336]
* IRAG1 (129554512): inositol 1,4,5-triphosphate receptor-associated 1 [K12337]
* MYL9 (129563114): myosin regulatory light polypeptide 9 [K12755]
* NOS3 (129552779): nitric oxide synthase, endothelial [K13242; EC 1.14.13.39]
* PDE3B (129554485): cGMP-inhibited 3',5'-cyclic phosphodiesterase 3B isoform X1 [K13296; EC 3.1.4.17]
* PDE5A (129561521): cGMP-specific 3',5'-cyclic phosphodiesterase isoform X1 [K13762; EC 3.1.4.35]
* VDAC2 (129555687): voltage-dependent anion-selective channel protein 2 [K15040]
* VDAC3 (129549434): voltage-dependent anion-selective channel protein 3 [K15041]
* 129560157: voltage-dependent anion channel protein 3 [K15041]
* 129562882: voltage-dependent anion channel protein 3 [K15041]
* IRS1 (129537506): insulin receptor substrate 1 [K16172]
* NFATC2 (129535111): nuclear factor of activated T-cells, cytoplasmic 2 isoform X1 [K17332]
* NFATC3 (129546977): nuclear factor of activated T-cells, cytoplasmic 3 isoform X1 [K17333]
* NFATC4 (129562963): nuclear factor of activated T-cells, cytoplasmic 4 [K17334]
* ROCK2 (129539650): rho-associated protein kinase 2 isoform X1 [K17388; EC 2.7.11.39]
* 129545680: insulin receptor substrate 3 [K17445]
* IRS4 (129564117): LOW QUALITY PROTEIN: insulin receptor substrate 4 [K17446]
* 129562627: myosin-7 [K17751]
* 129562937: myosin-6 [K17751]
* PRKCE (129539824): protein kinase C epsilon type [K18050; EC 2.7.11.13]
* RGS2 (129551699): regulator of G-protein signaling 2 [K18154]
* PDE2A (129554636): cGMP-dependent 3',5'-cyclic phosphodiesterase isoform X1 [K18283; EC 3.1.4.17]
* PDE3A (129537145): cGMP-inhibited 3',5'-cyclic phosphodiesterase 3A [K19021; EC 3.1.4.17]
* PRKG2 (129561781): cGMP-dependent protein kinase 2 [K19477; EC 2.7.11.12]
* PIK3CG (129552393): phosphatidylinositol 4,5-bisphosphate 3-kinase catalytic subunit gamma isoform isoform X1 [K21289; EC 2.7.1.153]
* PIK3R6 (129543633): phosphoinositide 3-kinase regulatory subunit 6 [K21290]
* PIK3R5 (129543654): phosphoinositide 3-kinase regulatory subunit 5 isoform X1 [K21290]

This pathway is cGMP-PKG signaling pathway - Moschus berezovskii (Chinese forest musk deer).
KEGG pathway mbez04022
Class: Environmental Information Processing > Signal transduction

Cyclic GMP (cGMP) is the intracellular second messenger that mediates the action of nitric oxide (NO) and natriuretic peptides (NPs), regulating a broad array of physiologic processes. The elevated intracellular cGMP level exerts its physiological action through two forms of cGMP-dependent protein kinase (PKG), cGMP-regulated phosphodiesterases (PDE2, PDE3) and cGMP-gated cation channels, among which PKGs might be the primary mediator. PKG1 isoform-specific activation of established substrates leads to reduction of cytosolic calcium concentration and/or decrease in the sensitivity of myofilaments to Ca2+ (Ca2+-desensitization), resulting in smooth muscle relaxation. In cardiac myocyte, PKG directly phosphorylates a member of the transient potential receptor canonical channel family, TRPC6, suppressing this nonselective ion channel's Ca2+ conductance, G-alpha-q agonist-induced NFAT activation, and myocyte hypertrophic responses. PKG also opens mitochondrial ATP-sensitive K+ (mitoKATP) channels and subsequent release of ROS triggers cardioprotection.
